CXCR4 Signaling Pathway (SMP0120933, PW122196)

Organism: Bos taurus
Category: Protein Pathway / Cytokine Signaling; Immunological; Pathogen-Activated Signaling; Kinase Signaling; Gene Regulatory; Cellular Response
Propagated by homology from PW065635

Reactions and transport:
1. Transport: Calcium [Endoplasmic Reticulum] => Calcium [Cytoplasm]

Regulation:
Gαi activates (+) Phosphatidylinositol 4-phosphate 3-kinase C2 domain-containing subunit gamma
Phosphatidylinositol 4-phosphate 3-kinase C2 domain-containing subunit gamma activates (+) FAK, PYK2, CRK, PAXILLIN (IGF1R, TGFB1I1, GRAP)
FAK, PYK2, CRK, PAXILLIN (IGF1R, TGFB1I1, GRAP) activates (+) Breast cancer anti-estrogen resistance protein 1 (BCAR1)
[PIP2:PLCG1, GNAQ] activates (+) IP3
GNB1, GNGT1 (GNGT1, GNB1) activates (+) Phosphatidylinositol 4-phosphate 3-kinase C2 domain-containing subunit gamma
GNB1, GNGT1 (GNGT1, GNB1) activates (+) PI3K
PI3K activates (+) NFKB
C-X-C chemokine receptor type 4 (CXCR4) activates (+) [PIP2:PLCG1, GNAQ]
GNB1, GNGT1 (GNB1, GNGT1) activates (+) GTPase HRas
GTPase HRas activates (+) RAF proto-oncogene serine/threonine-protein kinase (RAF1)
RAF proto-oncogene serine/threonine-protein kinase (RAF1) activates (+) Dual specificity mitogen-activated protein kinase kinase 1
Dual specificity mitogen-activated protein kinase kinase 1 activates (+) ERK1, ERK2
Stromal cell-derived factor 1 activates (+) C-X-C chemokine receptor type 4 (CXCR4)
C-X-C chemokine receptor type 4 (CXCR4) activates (+) Gαi
C-X-C chemokine receptor type 4 (CXCR4) activates (+) GNB1, GNGT1 (GNGT1, GNB1)
PIP2 activates (+) DG
DG activates (+) [DG:PKC:Calcium]
Calcium activates (+) [DG:PKC:Calcium]

Proteins:
Mitogen-activated protein kinase 1 (MAPK1, A2VE60); Guanine nucleotide-binding protein G(i) subunit alpha-1 (GNAI1, Q2KJC0); Guanine nucleotide-binding protein subunit alpha-11 (GNA11, Q2TA47); Transforming growth factor beta-1-induced transcript 1 protein (TGFB1I1, Q3MHZ4); Insulin-like growth factor 1 receptor (IGF1R, Q05688); Ras-related protein Rap-1b (RAP1B, Q3T0M4); BCAR1 protein (BCAR1, Q29RQ6); C-X-C motif chemokine ligand 12 (CXCL12, Q0P5I9); C-X-C chemokine receptor type 4 (CXCR4, Q3MHJ3); GRB2-related adapter protein (GRAP, A6QLK6); PI3K; PKC; Guanine nucleotide-binding protein G(I)/G(S)/G(T) subunit beta-1 (GNB1, Q3MHF1); 1-phosphatidylinositol 4,5-bisphosphate phosphodiesterase gamma-1 (PLCG1, P08487); Guanine nucleotide-binding protein G(T) subunit gamma-T1 (GNGT1, P02698); NF-kappa-B inhibitor zeta (NFKBIZ, A7Z059); Phosphatidylinositol 4,5-bisphosphate 3-kinase catalytic subunit alpha isoform (PIK3CA, P32871); RAF proto-oncogene serine/threonine-protein kinase (RAF1, A7YY51); Dual specificity mitogen-activated protein kinase kinase 6 (MAP2K6, Q5E9X2)

Metabolites:
Calcium; DG; IP3; PIP2; Phosphate

Summary:
CXCR4 is a chemokine G-protein-coupled receptor. Chemokine receptors couple to the pertussis toxin-sensitive Gi proteins. It is involved in organogenesis, hematopoiesis, and the immune response. Chemokine stromal cell-derived factor 1 (SDF-1) binds CXCR4. CXCR4 is also a co-receptor for HIV and is involved in the metastasis of some cancers. Pertussis toxin ADP-ribosylates guanine nucleotide binding protein alpha inhibiting (Gai) proteins inhibiting GPCR/Gi coupling. Activated Gai inhibits adenylyl cyclase and activates tyrosine kinases, while activated guanine nucleotide binding protein beta and gamma activate PI3K - regulating gene transcription, cell migration, and cell adhesion. PLC is activated to cause the cleavage of PIP2 to IP3 and DG. This leads to the increase of calcium from the endoplasmic reticulum and the activation of protein kinase C.

References:
PMID 19393038, PMID 1661837, PMID 8234909, PMID 2419165, PMID 3094012, PMID 3083416, PMID 2414128, PMID 12486123, PMID 6438626, PMID 2984674, PMID 8500562, PMID 2105724, PMID 16305752, PMID 1662995, PMID 15333043, PMID 17337598, PMID 15010226, PMID 2831461, PMID 1689310, PMID 1689311, PMID 1905731